# Phenylalanine metabolism - Microbacterium sediminis
KEGG pathway msed00360
Organism: Microbacterium sediminis (Prokaryotes > Bacteria > Actinomycetota > Microbacterium)
The steps and any description are KEGG's general ones. This genome's genes are matched to them by orthology.
Class: Metabolism > Amino acid metabolism

Reactions:
  trans-Cinnamate => cis-3-(3-Carboxyethenyl)-3,5-cyclohexadiene-1,2-diol. trans-Cinnamate + Oxygen + NADH + H+ <=> cis-3-(3-Carboxyethenyl)-3,5-cyclohexadiene-1,2-diol + NAD+ (R06783, EC 1.14.12.19). Catalysed by 3-phenylpropionate/trans-cinnamate dioxygenase ferredoxin reductase component: E3O41_13845; 3-phenylpropionate/trans-cinnamate dioxygenase ferredoxin component: E3O41_08780.
  (3S)-3-Hydroxyadipyl-CoA => 3-Oxoadipyl-CoA. (3S)-3-Hydroxyadipyl-CoA + NAD+ <=> 3-Oxoadipyl-CoA + NADH + H+ (R06941, EC 1.1.1.157). Catalysed by 3-hydroxybutyryl-CoA dehydrogenase: E3O41_10765.
  Phenylpropanoate => cis-3-(Carboxy-ethyl)-3,5-cyclo-hexadiene-1,2-diol. Phenylpropanoate + Oxygen + NADH + H+ <=> cis-3-(Carboxy-ethyl)-3,5-cyclo-hexadiene-1,2-diol + NAD+ (R06782, EC 1.14.12.19). Catalysed by 3-phenylpropionate/trans-cinnamate dioxygenase ferredoxin reductase component: E3O41_13845; 3-phenylpropionate/trans-cinnamate dioxygenase ferredoxin component: E3O41_08780.
  Phenylpyruvate <=> L-Phenylalanine. L-Phenylalanine + 2-Oxoglutarate <=> Phenylpyruvate + L-Glutamate (R00694, EC 2.6.1.1, 2.6.1.9). Catalysed by aspartate aminotransferase: E3O41_10690; histidinol-phosphate aminotransferase: E3O41_01020, E3O41_09345.
  2-Phenylacetamide => Phenylacetic acid. 2-Phenylacetamide + H2O <=> Phenylacetic acid + Ammonia (R02540, EC 3.5.1.4). Catalysed by amidase: E3O41_01320, E3O41_03970.
  Phenylethyl alcohol <=> Phenylacetaldehyde. Phenylethyl alcohol + NAD+ <=> Phenylacetaldehyde + NADH + H+ (R02611, EC 1.1.1.90). Catalysed by aryl-alcohol dehydrogenase: E3O41_00655, E3O41_03695, E3O41_05895.
